Pyrimidine degradation in Helcobacillus massiliensis UMB10441

Genome GCF_033106145.1 (Actinomycetota); 6 of 7 orthologous groups present.

- SsuD, Pyrimidine monooxygenase RutA (COG2141; EC 1.14.99.46): R3I40_RS08575 (WP_239373852.1, 333 aa), R3I40_RS09065 (WP_285262277.1, 395 aa)
- PncA, Ureidoacrylate amidohydrolase (COG1335; EC 3.5.1.110): R3I40_RS00805 (WP_259922740.1, 259 aa), R3I40_RS04850 (WP_285261595.1, 206 aa), R3I40_RS09895 (WP_285261876.1, 188 aa)
- RidA, Enamine deaminase RidA (COG0251; EC 3.5.99.10): R3I40_RS00255 (WP_183376339.1, 159 aa), R3I40_RS09860 (WP_285261872.1, 84 aa)
- YdfG, 3-hydroxy acid dehydrogenase (COG4221; 1.1.1.298;EC 1.1.1.381): R3I40_RS01330 (WP_259923722.1, 262 aa)
- RutF, NADH-flavin reductase (COG1853; EC 1.5.1.42): R3I40_RS11310 (WP_239376181.1, 161 aa)
- UraA, Xanthine/uracil permease (COG2233): R3I40_RS09060 (WP_259923640.1, 641 aa), R3I40_RS11320 (WP_259922493.1, 421 aa)
Not found in this genome: NfnB (COG0778)
